One subsystem of EMBL GEMs Actinokineospora spheciospongiae EG49, a genome-scale metabolic model of Actinokineospora spheciospongiae EG49: 3 reactions and 2 genes.
The model file names no subsystems; reactions are grouped by the subsystem or pathway that their identifiers have in BiGG, VMH, KEGG or MetaCyc, so a group may be only a fragment of its pathway.

- ATP + (R)-Glycerate => 3-Phospho-D-glycerate + ADP + H+ in the cytosol. Glycerate kinase (EC 2.7.1.31), encoded by WP_035283296.1.
- Glyoxylate + H+ + NADH => Glycolate + NAD+ in the cytosol. Glycolate dehydrogenase (NAD) (EC 1.1.1.79), encoded by WP_035286269.1.
- ATP + CoA + Oxalate => AMP + Oxalyl-CoA + Diphosphate in the cytosol. OXACOAL (EC 6.2.1.8), no gene assigned.

Genes: WP_035283296.1, WP_035286269.1

Subsystem: Glyoxylate Metabolism